Organism: Corallococcus coralloides DSM 2259, genome GCF_000255295.1 (Myxococcota); 9 of 13 orthologous groups of one pathway present.

- PanB, Ketopantoate hydroxymethyltransferase (COG0413; EC 2.1.2.11): COCOR_RS30145 (WP_014398824.1, 302 aa)
  (6R)-5,10-methylene-5,6,7,8-tetrahydrofolate + 3-methyl-2-oxobutanoate + H2O = 2-dehydropantoate + (6S)-5,6,7,8-tetrahydrofolate
- PanE, Ketopantoate reductase (COG1893; EC 1.1.1.169): COCOR_RS16615 (WP_014396144.1, 336 aa), COCOR_RS32900 (WP_014399373.1, 344 aa)
  (R)-pantoate + NADP(+) = 2-dehydropantoate + NADPH + H(+)
- PanD, Aspartate 1-decarboxylase (COG0853; EC 4.1.1.11): COCOR_RS37005 (WP_014400194.1, 130 aa)
  L-aspartate + H(+) = beta-alanine + CO2
- GadA, Aspartate 1-decarboxylase (COG0076; EC 4.1.1.11): COCOR_RS36875 (WP_014400168.1, 489 aa)
  L-aspartate + H(+) = beta-alanine + CO2
- PanC, Pantothenate synthetase (pantoate--beta-alanine ligase, AMP-forming) (COG0414; EC 6.3.2.1): COCOR_RS30140 (WP_014398823.1, 284 aa)
  (R)-pantoate + beta-alanine + ATP = (R)-pantothenate + AMP + diphosphate + H(+)
- CoaA, Pantothenate kinase (COG1072; EC 2.7.1.33): COCOR_RS13830 (WP_043323044.1, 317 aa)
  (R)-pantothenate + ATP = (R)-4'-phosphopantothenate + ADP + H(+)
- CoaBC, Phosphopantothenoylcysteine synthetase (COG0452; EC 4.1.1.36;EC 6.3.2.5): COCOR_RS17545 (WP_014396321.1, 405 aa)
  N-[(R)-4-phosphopantothenoyl]-L-cysteine + H(+) = (R)-4'-phosphopantetheine + CO2; (R)-4'-phosphopantothenate + L-cysteine + CTP = N-[(R)-4-phosphopantothenoyl]-L-cysteine + CMP + diphosphate + H(+)
- CoaD, Phosphopantetheine adenylyltransferase (COG0669; EC 2.7.7.3): COCOR_RS11025 (WP_014395044.1, 165 aa), COCOR_RS16240 (WP_014396068.1, 160 aa)
  (R)-4'-phosphopantetheine + ATP + H(+) = 3'-dephospho-CoA + diphosphate
- CoaE, Dephospho-CoA kinase (COG0237; EC 2.7.1.24): COCOR_RS25135 (WP_014397828.1, 198 aa)
  3'-dephospho-CoA + ATP = ADP + CoA + H(+)
Not found in this genome: aPPS (COG1701), PanK (COG5146), PoK (COG1829), CAB4 (COG1019)

Pathway or system: Pantothenate/CoA biosynthesis.
